Phosphonate and phosphinate metabolism - Burkholderia plantarii ATCC 43733
KEGG pathway bpla00440
Organism: Burkholderia plantarii ATCC 43733 (Prokaryotes > Bacteria > Betaproteobacteria > Burkholderia)
Derived from the reference map by orthology, which does not show that the pathway is active here.
Class: Metabolism > Metabolism of other amino acids

[Reactions]
* Phosphoenolpyruvate <=> 3-Phosphonopyruvate (R00661, EC 5.4.2.9). Catalysed by phosphoenolpyruvate phosphomutase: bpln_2g12610.
* 3-Phosphonopyruvate => Phosphonoacetaldehyde. 3-Phosphonopyruvate <=> Phosphonoacetaldehyde + CO2 (R04053, EC 4.1.1.82). Catalysed by phosphonopyruvate decarboxylase: bpln_2g12600.
* Phosphonoacetaldehyde => Acetaldehyde. Phosphonoacetaldehyde + H2O <=> Acetaldehyde + Orthophosphate (R00747, EC 3.11.1.1). Catalysed by phosphonoacetaldehyde hydrolase: bpln_2g26970.
* Phosphonoacetate => Acetate. Phosphonoacetate + H2O <=> Acetate + Orthophosphate (R00318, EC 3.11.1.2). Catalysed by phosphonoacetate hydrolase: bpln_2g05410.
* 2-Aminoethylphosphonate => Phosphonoacetaldehyde. 2-Aminoethylphosphonate + Pyruvate <=> Phosphonoacetaldehyde + L-Alanine (R04152, EC 2.6.1.37). Catalysed by 2-aminoethylphosphonate-pyruvate transaminase: bpln_2g05360, bpln_2g12590, bpln_2g20570.
* 2-Aminoethylphosphonate => (2-Amino-1-hydroxyethyl)phosphonate. 2-Aminoethylphosphonate + 2-Oxoglutarate + Oxygen <=> (2-Amino-1-hydroxyethyl)phosphonate + Succinate + CO2 (R10724, EC 1.14.11.46). Catalysed by 2-aminoethylphosphonate dioxygenase: bpln_2g04930.
